Ornithine biosynthesis

Organism: Chlamydomonas reinhardtii
Source: Plant Reactome R-CRE-1119539; GO: L-ornithine biosynthetic process (GO:0006592)

Inferred computationally, by protein orthology, from the curated rice pathway; names of forms and residue numbers follow that pathway's proteins.

Parent pathway: Amino acid biosynthesis

Steps in order:

Step 1: L-Glu converts to NAcGlu
Reaction: L-Glu + Ac-CoA -> NAcGlu + CoA-SH
Compartment: plastid stroma
Catalyst: CHLRE_02g144800v5, L-glutamate N-acetyltransferase activity, acting on acetyl-CoA as donor (EC 2.3.1.1)
Where:
  L-Glu = L-glutamate(1-)
  Ac-CoA = acetyl-CoA(4-)
  NAcGlu = N-acetyl-L-glutamic acid
  CoA-SH = coenzyme A(4-)
Followed by: step 2

Step 2: Conversion of NAcGlu to N-acetylglutamyl phosphate
Reaction: NAcGlu + ATP -> N-acetylglutamyl-phosphate + ADP
Compartment: plastid stroma
Catalyst: CHLRE_01g015000v5, acetylglutamate kinase activity (EC 2.7.2.8)
Where:
  N-acetylglutamyl-phosphate = N-acetyl-L-gamma-glutamyl phosphate
Followed by: step 3

Step 3: Conversion of N-acetylglutamyl phosphate to N-acetyl-L-glutamate-5-semialdehyde
Reaction: N-acetylglutamyl-phosphate + NADPH -> N-acetyl-L-glutamate 5-semialdehyde + NADP+ + Pi
Compartment: plastid stroma
Catalyst: CHLRE_03g146187v5, N-acetyl-gamma-glutamyl-phosphate reductase (NADP+) activity (EC 1.2.1.38)
Where:
  N-acetyl-L-glutamate 5-semialdehyde = 2-acetamido-5-oxopentanoic acid
Followed by: step 4

Step 4: Conversion of L-Glu to N-acetyl-L-ornithine
Reaction: L-Glu + N-acetyl-L-glutamate 5-semialdehyde -> N-acetyl-L-ornithine + 2OG
Compartment: plastid stroma
Catalyst: CHLRE_06g278163v5, aspartate-semialdehyde dehydrogenase (NADP+) activity (EC 1.2.1.11)
Where:
  N-acetyl-L-ornithine = N(2)-acetyl-L-ornithine
  2OG = 2-oxoglutarate(2-)
Followed by: step 5
Leads on, in another pathway, to: Synthesis of L-Ornithine catalyzed by acetyltransferase (in Arginine biosynthesis)

Step 5: Synthesis of L-Ornithine catalyzed by deacetylase
Reaction: N-acetyl-L-ornithine + H2O -> L-Orn + CH3COO-
Compartment: plastid stroma
Catalyst: CHLRE_02g105500v5, acetylornithine deacetylase activity (EC 3.5.1.16)
Where:
  L-Orn = L-ornithinium(1+)
  CH3COO- = acetic acid

Genes (5): CHLRE_01g015000v5, CHLRE_02g105500v5, CHLRE_02g144800v5, CHLRE_03g146187v5, CHLRE_06g278163v5